Chromatin organisation > nucleosome remodeling > ETL1 chromatin remodeling complex
Cardamine hirsuta, MapMan bin assignment (PLAZA 5.0)

Identifier: 12.4.6
Parent bin: Chromatin organisation > nucleosome remodeling
Child terms with annotated genes: Chromatin organisation > nucleosome remodeling > ETL1 chromatin remodeling complex > ATPase component Etl1 (1)

Chromatin organisation > nucleosome remodeling > ETL1 chromatin remodeling complex > ATPase component Etl1 (1):
CARHR144730
